Clusters of the STRING functional association network
Organism: Arabidopsis thaliana
Each line gives the genes, then the name.

AT1G16515, B9DG55_ARATH, Q8GW60_ARATH, F12E4.230, T32N4.14 -> Mixed, incl. Wound-induced protein, and Response to nematode
F13F21.34, DVL19, RTFL21, MLN21.16, F24P17.14 -> CASP-like protein 5, and DVL
K11J9.14, F16F17.20, F4I10.40, MDA7.16, KCS16 -> Protein-L-isoaspartate(D-aspartate) O-methyltransferase (PCMT), and Oleosin
B3H4C2_ARATH, RGF5, RGI3, F4JBX1_ARATH, GLV9, AHA2, AHA1, RGF1, TPST, RGF2, rgf3, RGF7, SBTI1.1, SCL5, CNGC17, PSK6, RGF6, PSY1-2, PSY1R, RGF9, PSKR2, RGF4, PSK1, PSK3, PSK4, SBT3.8, PSKR1 -> Growth factor activity, and Peptide receptor activity
AHA2, AHA1, TPST, CNGC17, PSY1-2, PSY1R, PSKR2, PSK1, PSK3, SBT3.8, PSKR1 -> Mixed, incl. Phytosulfokine, and Peptide receptor activity
TPST, PSY1-2, PSKR2, PSK1, PSK3, SBT3.8 -> Mixed, incl. Phytosulfokine, and Protein PSY
AHA2, AHA1, CNGC17, PSY1R, PSKR1 -> P-type ATPase, subfamily IIIA, and cGMP metabolic process
SMG7, Y14, UPF2, MAGO, MLN51, EIF4A3, UPF1, UPF3, SMG7L, PYM-2 -> Exon-exon junction complex, and Est1/Ebs1-like
SMG7, UPF2, UPF1, UPF3, SMG7L -> Est1/Ebs1-like, and Nonsense-mediated mRNA decay
RGF5, RGI3, F4JBX1_ARATH, GLV9, RGF1, RGF2, rgf3, RGF7, SCL5, RGF6, RGF9, RGF4 -> Growth factor activity
RGF5, GLV9, rgf3, RGF6, RGF9, RGF4 -> Growth factor activity
SBT3.1, CRK27, VAL3, PUB8, SD18, SCRA, BHLH103, T5J17.220, F28B23.5, F4N21.17, F17L22.80, T28I19.100 -> Mostly uncharacterized, incl. RGS domain, and S-locus, receptor kinase
T5J17.220, F28B23.5, F4N21.17, F17L22.80, T28I19.100 -> Mixed, incl. RGS domain, and Response to herbivore
TUBA4, PLC9, F16M14.2, F11P17.10, F7L13.50, RPP8L3, MWF20.18, PCMP-E40-2, SKIP6, T7B11.17, T7B11.18, T7B11.19 -> Mostly uncharacterized, incl. Alpha tubulin, and HR-like lesion-inducer
PLC9, F16M14.2, F7L13.50, MWF20.18, PCMP-E40-2, SKIP6 -> Mixed, incl. HR-like lesion-inducer, and Phosphoinositide phospholipase C family
TUBA4, F11P17.10, RPP8L3, T7B11.17, T7B11.18, T7B11.19 -> Alpha tubulin, and Protein kinase C conserved region 1 (C1) domains (Cysteine-rich domains)
F2N1.33, NDX, RLT3, JAL32, GASA7, LCR81, sks18, NET4B, MJB20.15, MIF1, CHX3, ZHD10, ZHD13, ZHD5, ZHD14, ZHD8, F18O21_180, ZW9, ZHD6 -> Mixed, incl. ZF-HD protein dimerisation region, and DDT domain
sks18, MIF1, ZHD10, ZHD13, ZHD5, ZHD8 -> ZF-HD protein dimerisation region
Y14, MAGO, MLN51, EIF4A3, PYM-2 -> Exon-exon junction complex
GASA7, LCR81, NET4B, MJB20.15, ZHD6 -> Mixed, incl. Homeodomain, ZF-HD class, and Gibberellin regulated protein
CRP4, A8MS80_ARATH, MAA3, MDIS1, F4JYT5_ARATH, F4K4J5_ARATH, LURE1.4, LCR48, PDF3.1, LCR86, ECA1, Q058H0_ARATH, MXI22, F20L16, F20L16-2, T3H13, T3H13-2, PRK6, F16N3.31, LURE1.6, LURE1.2, LURE1.1, LURE1.3, Q5BPK0_ARATH, Q8S8C9_ARATH, MIK2, Mik, ANNAT8, DD11, RKD2, ROPGEF12, F17F8.22, PRK4, GRI, PRK5, Q9LRU1_ARATH, MIK1, PRK3, F7O18.19, MYB98, MAN3, EC1.3, EC1.2 -> Mixed, incl. Taxis, and Prolamin-like domain
CRP4, A8MS80_ARATH, MAA3, MDIS1, LURE1.4, MXI22, F20L16, F20L16-2, T3H13, T3H13-2, PRK6, LURE1.6, LURE1.2, LURE1.1, LURE1.3, MIK2, Mik, ROPGEF12, PRK4, GRI, PRK5, MIK1, PRK3, MYB98 -> Taxis, and Regulation of pollen tube growth
A8MS80_ARATH, MDIS1, LURE1.4, PRK6, LURE1.2, LURE1.1, LURE1.3, MIK2, Mik, ROPGEF12, PRK4, MIK1, PRK3 -> Mixed, incl. Protein LURE 1.1-1.6, defensin-like domain, and Pollen receptor-like kinase 1-6/SFR4-like
A8MS80_ARATH, MDIS1, LURE1.1, Mik, MIK1, PRK3 -> Mixed, incl. Protein LURE 1.1-1.6, defensin-like domain, and Myo-inositol hexakisphosphate metabolic process
CRP4, MXI22, F20L16, F20L16-2, LURE1.6 -> Mixed, incl. Protein LURE 1.1-1.6, defensin-like domain, and Regulation of protein localization to cell surface
F4JYT5_ARATH, F4K4J5_ARATH, LCR48, PDF3.1, LCR86, ECA1, Q058H0_ARATH, F16N3.31, Q5BPK0_ARATH, Q8S8C9_ARATH, ANNAT8, DD11, RKD2, Q9LRU1_ARATH, F7O18.19, MAN3, EC1.3 -> Mixed, incl. Protein down-regulated in DIF1 11, and Response to manganese ion
F4K4J5_ARATH, PDF3.1, Q058H0_ARATH, F16N3.31, Q8S8C9_ARATH, ANNAT8, DD11, RKD2, F7O18.19, MAN3, EC1.3 -> Mixed, incl. Protein down-regulated in DIF1 11, and Annexin D, plant
F4K4J5_ARATH, PDF3.1, Q8S8C9_ARATH, F7O18.19, EC1.3 -> Mixed, incl. Egg cell-secreted protein 1.1-1.5, and Low-molecular-weight cysteine-rich protein
LCR48, LCR86, ECA1, Q5BPK0_ARATH, Q9LRU1_ARATH -> Mixed, incl. Response to manganese ion, and Protein down-regulated in DIF1 11
A8MR84_ARATH, ATTI6, PDF1.1, SCRL7, LCR19, PDF3.2, PDF1.4, MUF9-2, PDF2.2, MSD23-4, PDF2.4, PDF2.5, PDF1.5, F16M2_210, F10A16.1, PDF2.6 -> Mixed, incl. Defensin, plant, and Low-molecular-weight cysteine-rich protein
A8MR84_ARATH, ATTI6, SCRL7, LCR19, PDF3.2, MUF9-2, MSD23-4, PDF2.4, F16M2_210, F10A16.1 -> Mixed, incl. Low-molecular-weight cysteine-rich protein, and Channel inhibitor activity
A8MR84_ARATH, SCRL7, LCR19, MUF9-2, F16M2_210 -> Mixed, incl. Low-molecular-weight cysteine-rich protein, and Plant self-incompatibility response (SCRL) protein
MAPKKK15, T15M6.7, F11F19.17, F4IP14_ARATH, F28J12.120-2, T28M21.8, DA1, GRF4, Q1G3Y7_ARATH, F15H18.24, F13K9.28, T15M6.6, RAD5B, CRS2A, GSTU9, CRS2B, ENODL5, Q9LK96_ARATH, RH35, F12K2.14 -> Mixed, incl. Peptidyl-tRNA hydrolase, and DEAD-box helicase, OB fold
T8L23.22, A7REH6_ARATH, A8MQ80_ARATH, A8MQ83_ARATH, A8MQ86_ARATH, A8MQE4_ARATH, A8MQI9_ARATH, SPH7, SPH19, F4JWU9_ARATH, dl3175w, Q1G401_ARATH, Q1PEB1_ARATH, Q3E8I4_ARATH, Q3E8P8_ARATH, Q3E8P9_ARATH, Q3E8Q0_ARATH, Q3E8Q1_ARATH, Q3EAQ3_ARATH, F6F3.11, Q9LKB8_ARATH -> Prolamin-like, and Cysteine-rich antifungal protein 2, defensin-like
A7REH6_ARATH, A8MQ83_ARATH, A8MQ86_ARATH, A8MQE4_ARATH, SPH7, SPH19, F4JWU9_ARATH, dl3175w, Q1G401_ARATH, Q1PEB1_ARATH, F6F3.11, Q9LKB8_ARATH -> Prolamin-like domain, and Cysteine-rich antifungal protein 2, defensin-like
A8MQ83_ARATH, SPH7, SPH19, dl3175w, Q1PEB1_ARATH -> Cysteine-rich antifungal protein 2, defensin-like, and Self-incompatibility
MAPKKK15, T15M6.7, F11F19.17, DA1, F15H18.24, F13K9.28, T15M6.6, CRS2A, CRS2B, ENODL5, Q9LK96_ARATH -> Peptidyl-tRNA hydrolase, and DEAD-box helicase, OB fold
T8L23.22, Q3E8I4_ARATH, Q3E8P8_ARATH, Q3E8Q0_ARATH, Q3E8Q1_ARATH, Q3EAQ3_ARATH -> Prolamin-like domain
F11F19.17, F15H18.24, F13K9.28, T15M6.6, CRS2A, CRS2B -> Peptidyl-tRNA hydrolase, and DEAD-box helicase, OB fold
AT3G54040, DTX8, T16B24.15, M4I22.100, GASA4, LCR64, LCR65, DTX2, T10I14.6, ANAC011, PDF1 -> Mostly uncharacterized, incl. PAR1 protein, and Protodermal factor 1
